# Eucgr.G02520 targets

Organism: Eucalyptus grandis
Source: PlantRegMap
Method: promoter scan with the factor's binding motif, no further support

Genes with the motif in their promoter (593):
Eucgr.L02005 Eucgr.E03986 Eucgr.G00966 Eucgr.B03666 Eucgr.D01437 Eucgr.G00963 Eucgr.F00557 Eucgr.E00050 Eucgr.F03992 Eucgr.E01534 Eucgr.H00606 Eucgr.C00197 Eucgr.J01153 Eucgr.D01127 Eucgr.C02751 Eucgr.G01865 Eucgr.H00379 Eucgr.G00431 Eucgr.E02433 Eucgr.B02591 Eucgr.E04359 Eucgr.H03342 Eucgr.L01133 Eucgr.L00728 Eucgr.C04223
Eucgr.K01496 Eucgr.D00600 Eucgr.A00794 Eucgr.E02840 Eucgr.J00747 Eucgr.K01685 Eucgr.D01548 Eucgr.J00043 Eucgr.E03382 Eucgr.K00773 Eucgr.A00021 Eucgr.C02556 Eucgr.E01312 Eucgr.K01818 Eucgr.G02813 Eucgr.H02876 Eucgr.E00267 Eucgr.D01560 Eucgr.L03689 Eucgr.C03166 Eucgr.B02797 Eucgr.D01285 Eucgr.F00264 Eucgr.B01781 Eucgr.A02245
Eucgr.E03891 Eucgr.H00159 Eucgr.I01441 Eucgr.H01926 Eucgr.B00701 Eucgr.I02076 Eucgr.C02307 Eucgr.I00739 Eucgr.L00158 Eucgr.D00205 Eucgr.C02804 Eucgr.H03977 Eucgr.B00158 Eucgr.D02011 Eucgr.E02823 Eucgr.D01772 Eucgr.L01842 Eucgr.H00534 Eucgr.A02874 Eucgr.G00317 Eucgr.E02833 Eucgr.E03403 Eucgr.J03106 Eucgr.H03343 Eucgr.G01162
Eucgr.F01173 Eucgr.B03226 Eucgr.E03261 Eucgr.K02322 Eucgr.J01442 Eucgr.J01246 Eucgr.K00306 Eucgr.K01801 Eucgr.D00432 Eucgr.B00845 Eucgr.L02360 Eucgr.B02501 Eucgr.G02775 Eucgr.L01741 Eucgr.E04270 Eucgr.J00423 Eucgr.E01529 Eucgr.F02355 Eucgr.F03365 Eucgr.H00455 Eucgr.K01606 Eucgr.F00674 Eucgr.B01098 Eucgr.G02449 Eucgr.D01807
Eucgr.G01039 Eucgr.L01873 Eucgr.C02965 Eucgr.F02677 Eucgr.J01719 Eucgr.D01249 Eucgr.E02624 Eucgr.I00824 Eucgr.K00923 Eucgr.F01218 Eucgr.G01270 Eucgr.J01183 Eucgr.B03074 Eucgr.E03504 Eucgr.K02067 Eucgr.D02013 Eucgr.H04973 Eucgr.D01556 Eucgr.C03423 Eucgr.B00378 Eucgr.H02944 Eucgr.B03949 Eucgr.K01842 Eucgr.H00732 Eucgr.F00943
Eucgr.J02024 Eucgr.A02078 Eucgr.L00490 Eucgr.J03024 Eucgr.L00717 Eucgr.F02688 Eucgr.F02503 Eucgr.H04376 Eucgr.K00369 Eucgr.C01517 Eucgr.H04143 Eucgr.C02123 Eucgr.H02812 Eucgr.E01546 Eucgr.F00014 Eucgr.H04057 Eucgr.G01369 Eucgr.E00982 Eucgr.H02895 Eucgr.F03793 Eucgr.J03086 Eucgr.E03692 Eucgr.H03219 Eucgr.A00255 Eucgr.F03291
Eucgr.B02080 Eucgr.G01539 Eucgr.A02721 Eucgr.D02251 Eucgr.D00785 Eucgr.D02474 Eucgr.I01082 Eucgr.C02648 Eucgr.H04873 Eucgr.K02010 Eucgr.E00712 Eucgr.L02006 Eucgr.J03085 Eucgr.H00722 Eucgr.K01853 Eucgr.H03081 Eucgr.L02361 Eucgr.J03091 Eucgr.C01440 Eucgr.H01242 Eucgr.I01222 Eucgr.J02488 Eucgr.L01468 Eucgr.I02715 Eucgr.A01273
Eucgr.A02969 Eucgr.A00496 Eucgr.J01783 Eucgr.A00655 Eucgr.G00020 Eucgr.K01351 Eucgr.A00523 Eucgr.H00409 Eucgr.A00853 Eucgr.G01158 Eucgr.E01323 Eucgr.C01348 Eucgr.D00211 Eucgr.B01047 Eucgr.F02576 Eucgr.F04426 Eucgr.J01663 Eucgr.J02381 Eucgr.B02795 Eucgr.L02898 Eucgr.I00706 Eucgr.D00143 Eucgr.H01506 Eucgr.G02860 Eucgr.I01397
Eucgr.A02451 Eucgr.K02132 Eucgr.B01090 Eucgr.G01159 Eucgr.E01318 Eucgr.B00047 Eucgr.H03441 Eucgr.H00084 Eucgr.C00509 Eucgr.G01866 Eucgr.E00486 Eucgr.D00379 Eucgr.K01151 Eucgr.G01147 Eucgr.D01571 Eucgr.F02125 Eucgr.F00176 Eucgr.H05014 Eucgr.H03522 Eucgr.F01730 Eucgr.E00010 Eucgr.F04073 Eucgr.L01766 Eucgr.F03815 Eucgr.F01444
Eucgr.D01635 Eucgr.H00891 Eucgr.G01141 Eucgr.E02024 Eucgr.F00006 Eucgr.F01731 Eucgr.E02195 Eucgr.E02699 Eucgr.A02099 Eucgr.J01467 Eucgr.I01709 Eucgr.H03873 Eucgr.K03223 Eucgr.I00070 Eucgr.C02439 Eucgr.J02888 Eucgr.C02739 Eucgr.K03267 Eucgr.F01156 Eucgr.C00940 Eucgr.B03180 Eucgr.I02347 Eucgr.D01480 Eucgr.B03449 Eucgr.K00363
Eucgr.E01026 Eucgr.K01431 Eucgr.I01679 Eucgr.L00003 Eucgr.E01789 Eucgr.A02672 Eucgr.B02573 Eucgr.E00331 Eucgr.H02024 Eucgr.G03081 Eucgr.I02033 Eucgr.D01248 Eucgr.J01763 Eucgr.D01559 Eucgr.F01908 Eucgr.E04370 Eucgr.E00836 Eucgr.G01151 Eucgr.E03039 Eucgr.F02833 Eucgr.C00875 Eucgr.D01108 Eucgr.H03078 Eucgr.D01697 Eucgr.C01008
Eucgr.A00246 Eucgr.B01418 Eucgr.A01221 Eucgr.K00259 Eucgr.E01202 Eucgr.E01646 Eucgr.C01353 Eucgr.J00465 Eucgr.G02094 Eucgr.L01746 Eucgr.J02893 Eucgr.C03894 Eucgr.B02796 Eucgr.F00171 Eucgr.E02517 Eucgr.B03493 Eucgr.L00581 Eucgr.H03297 Eucgr.I00687 Eucgr.L01834 Eucgr.I01528 Eucgr.A02777 Eucgr.A01565 Eucgr.C00743 Eucgr.K01607
Eucgr.D01109 Eucgr.F00257 Eucgr.H01886 Eucgr.E01033 Eucgr.I00876 Eucgr.L00855 Eucgr.A01512 Eucgr.C03113 Eucgr.I01560 Eucgr.B00452 Eucgr.A01991 Eucgr.C01901 Eucgr.I01440 Eucgr.A02951 Eucgr.G00965 Eucgr.A02789 Eucgr.G01180 Eucgr.G00912 Eucgr.G02167 Eucgr.I00204 Eucgr.K01376 Eucgr.G00775 Eucgr.G02562 Eucgr.H01241 Eucgr.J00370
Eucgr.A00927 Eucgr.J02801 Eucgr.F04420 Eucgr.L02105 Eucgr.K02717 Eucgr.B03172 Eucgr.K02140 Eucgr.G02375 Eucgr.G02194 Eucgr.D01534 Eucgr.I01637 Eucgr.L01078 Eucgr.K01720 Eucgr.H03344 Eucgr.J01058 Eucgr.B03055 Eucgr.C03720 Eucgr.D01341 Eucgr.F03485 Eucgr.F01945 Eucgr.B03043 Eucgr.J02215 Eucgr.J00044 Eucgr.H00594 Eucgr.B01423
Eucgr.D01577 Eucgr.G01172 Eucgr.D01551 Eucgr.E01651 Eucgr.L01815 Eucgr.L00074 Eucgr.A02378 Eucgr.E01307 Eucgr.F02210 Eucgr.D01033 Eucgr.H00607 Eucgr.F03385 Eucgr.F04240 Eucgr.J01969 Eucgr.G01317 Eucgr.I02719 Eucgr.B03843 Eucgr.F02384 Eucgr.E01139 Eucgr.E02315 Eucgr.K01494 Eucgr.E01140 Eucgr.I01733 Eucgr.B02650 Eucgr.H03137
Eucgr.E03886 Eucgr.C00820 Eucgr.G00960 Eucgr.F00636 Eucgr.J00190 Eucgr.D00634 Eucgr.F01572 Eucgr.J00869 Eucgr.H00869 Eucgr.I01698 Eucgr.H01689 Eucgr.B00659 Eucgr.H04040 Eucgr.F01953 Eucgr.K02296 Eucgr.B03989 Eucgr.I01420 Eucgr.D02336 Eucgr.D00532 Eucgr.D00116 Eucgr.F03971 Eucgr.K01603 Eucgr.D01568 Eucgr.D01136 Eucgr.C04075
Eucgr.I00577 Eucgr.K01341 Eucgr.J00611 Eucgr.J02862 Eucgr.E02030 Eucgr.F02273 Eucgr.J01263 Eucgr.G01166 Eucgr.A01192 Eucgr.F02538 Eucgr.J00821 Eucgr.G01164 Eucgr.D01723 Eucgr.B01931 Eucgr.I01374 Eucgr.H00411 Eucgr.H03439 Eucgr.G00968 Eucgr.H03256 Eucgr.C01362 Eucgr.F04266 Eucgr.B02924 Eucgr.K02618 Eucgr.F00174 Eucgr.G00017
Eucgr.C02447 Eucgr.G03388 Eucgr.I02745 Eucgr.C00054 Eucgr.F00229 Eucgr.A00687 Eucgr.H00407 Eucgr.I00546 Eucgr.B02799 Eucgr.D02601 Eucgr.G02380 Eucgr.L01747 Eucgr.E03594 Eucgr.F02583 Eucgr.E01594 Eucgr.J00152 Eucgr.E00532 Eucgr.G01023 Eucgr.B02299 Eucgr.C00747 Eucgr.D01566 Eucgr.C02567 Eucgr.H00067 Eucgr.K03215 Eucgr.E04362
Eucgr.B01867 Eucgr.J02712 Eucgr.G02181 Eucgr.A00934 Eucgr.B00755 Eucgr.C01418 Eucgr.I02334 Eucgr.F03688 Eucgr.A01262 Eucgr.K03327 Eucgr.B00601 Eucgr.K00261 Eucgr.G02331 Eucgr.K02155 Eucgr.G03030 Eucgr.B00737 Eucgr.G01558 Eucgr.K03176 Eucgr.K01350 Eucgr.F04108 Eucgr.G01561 Eucgr.G00428 Eucgr.C03629 Eucgr.C03527 Eucgr.L01680
Eucgr.G03424 Eucgr.K02621 Eucgr.I02718 Eucgr.B00126 Eucgr.I01363 Eucgr.K00856 Eucgr.C00937 Eucgr.A01975 Eucgr.F02152 Eucgr.B00373 Eucgr.G01840 Eucgr.D01148 Eucgr.G02647 Eucgr.D01573 Eucgr.K01372 Eucgr.E01632 Eucgr.B00794 Eucgr.F04071 Eucgr.F03164 Eucgr.D01870 Eucgr.B01272 Eucgr.H03445 Eucgr.D01564 Eucgr.E01219 Eucgr.C02650
Eucgr.K00491 Eucgr.I02691 Eucgr.J00363 Eucgr.C03064 Eucgr.A02246 Eucgr.I00270 Eucgr.F00164 Eucgr.G02176 Eucgr.L00646 Eucgr.C02719 Eucgr.E01190 Eucgr.D02227 Eucgr.E01486 Eucgr.C03955 Eucgr.I00971 Eucgr.F02165 Eucgr.E00117 Eucgr.A00949 Eucgr.A01456 Eucgr.G02205 Eucgr.C01400 Eucgr.E02519 Eucgr.F01698 Eucgr.G02559 Eucgr.K03233
Eucgr.F01231 Eucgr.I01738 Eucgr.G01991 Eucgr.E03391 Eucgr.F03648 Eucgr.C02185 Eucgr.H02759 Eucgr.C02144 Eucgr.I01696 Eucgr.L00806 Eucgr.E00369 Eucgr.C01074 Eucgr.E04077 Eucgr.J01032 Eucgr.K00863 Eucgr.G01144 Eucgr.A01101 Eucgr.E03363 Eucgr.B03300 Eucgr.D01545 Eucgr.A00714 Eucgr.F01412 Eucgr.A00893 Eucgr.F01241 Eucgr.F00396
Eucgr.F01557 Eucgr.L00970 Eucgr.C00729 Eucgr.D01632 Eucgr.D00110 Eucgr.B00412 Eucgr.E00325 Eucgr.B02920 Eucgr.C01136 Eucgr.H03600 Eucgr.B01558 Eucgr.G01509 Eucgr.A02314 Eucgr.I01341 Eucgr.L03673 Eucgr.H02117 Eucgr.J00809 Eucgr.J01245 Eucgr.F00255 Eucgr.G01382 Eucgr.J02865 Eucgr.C00942 Eucgr.F01217 Eucgr.I02035 Eucgr.G01156
Eucgr.I02564 Eucgr.I01226 Eucgr.L00890 Eucgr.G01170 Eucgr.E02790 Eucgr.E01364 Eucgr.H00771 Eucgr.A02046 Eucgr.F03226 Eucgr.J01534 Eucgr.J00845 Eucgr.L03336 Eucgr.H00175 Eucgr.H00179 Eucgr.K03054 Eucgr.J00484 Eucgr.K03301 Eucgr.H03340
